A KEGG organism pathway
Organism: Paenibacillus sp. JDR-2 (Prokaryotes > Bacteria > Bacilli > Paenibacillus)
Projected from a reference pathway through KEGG orthologs, so not all of it need apply to this organism.

## Genes
Pjdr2_2606: DNA mismatch repair protein MutS [K03555]
Pjdr2_1389: MutS2 family protein [K07456]
Pjdr2_2645: DNA mismatch repair protein MutS domain protein [K07456]
Pjdr2_2607: DNA mismatch repair protein MutL [K03572]
Pjdr2_5720: ATP-dependent DNA helicase PcrA [K03657; EC 5.6.2.4]
Pjdr2_4306: conserved hypothetical protein [K03657; EC 5.6.2.4]
Pjdr2_1267: UvrD/REP helicase [K03657; EC 5.6.2.4]
Pjdr2_2255: conserved hypothetical protein [K03657; EC 5.6.2.4]
Pjdr2_2957: UvrD/Rep family helicase [K03657; EC 5.6.2.4]
Pjdr2_2309: exodeoxyribonuclease VII, large subunit [K03601; EC 3.1.11.6]
Pjdr2_2310: exodeoxyribonuclease VII, small subunit [K03602; EC 3.1.11.6]
Pjdr2_4386: single-stranded-DNA-specific exonuclease RecJ [K07462; EC 3.1.-.-]
Pjdr2_6272: single-strand binding protein [K03111]
Pjdr2_4482: DNA polymerase III, alpha subunit [K02337; EC 2.7.7.7]
Pjdr2_3412: DNA polymerase III, alpha subunit [K03763; EC 2.7.7.7]
Pjdr2_0002: DNA polymerase III, beta subunit [K02338; EC 2.7.7.7]
Pjdr2_0144: DNA polymerase III, subunits gamma and tau [K02343; EC 2.7.7.7]
Pjdr2_2197: DNA polymerase III, delta subunit [K02340; EC 2.7.7.7]
Pjdr2_0016: DNA polymerase III, delta prime subunit [K02341; EC 2.7.7.7]
Pjdr2_2143: DNA polymerase III, epsilon subunit [K02342; EC 2.7.7.7]
Pjdr2_5719: DNA ligase, NAD-dependent [K01972; EC 6.5.1.2]

Name of this pathway: Mismatch repair - Paenibacillus sp. JDR-2
KEGG pathway pjd03430
Class: Genetic Information Processing > Replication and repair

DNA mismatch repair (MMR) is a highly conserved biological pathway that plays a key role in maintaining genomic stability. MMR corrects DNA mismatches generated during DNA replication, thereby preventing mutations from becoming permanent in dividing cells. MMR also suppresses homologous recombination and was recently shown to play a role in DNA damage signaling. Defects in MMR are associated with genome-wide instability, predisposition to certain types of cancer including HNPCC, resistance to certain chemotherapeutic agents, and abnormalities in meiosis and sterility in mammalian systems. The Escherichia coli MMR pathway has been extensively studied and is well characterized. In E. coli, the mismatch-activated MutS-MutL-ATP complex licenses MutH to incise the nearest unmethylated GATC sequence. UvrD and an exonuclease generate a gap. This gap is filled by pol III and DNA ligase. The GATC sites are then methylated by Dam. Several human MMR proteins have been identified based on their homology to E. coli MMR proteins. These include human homologs of MutS and MutL. Although E. coli MutS and MutL proteins are homodimers, human MutS and MutL homologs are heterodimers. The role of hemimethylated dGATC sites as a signal for strand discrimination is not conserved from E. coli to human. Human MMR is presumed to be nick-directed in vivo, and is thought to discriminate daughter and template strands using a strand-specific nick.
